Organism: Zopfia rhizophila CBS 207.26. Proteins placed by automatic annotation (unreviewed entries).

Sub-pathway: xanthine from guanine
Step 1 of 1: guanine deaminase (EC 3.5.4.3). Genes: K469DRAFT_696953 (A0A6A6EIJ7)
  guanine + H2O + H(+) = xanthine + NH4(+) [RHEA:14665]

Pathway: guanine degradation (purine metabolism) in Zopfia rhizophila CBS 207.26.
